Organism: Sphingomonas populi. Proteins placed by automatic annotation (unreviewed entries).

Sub-pathway: 7,8-diaminononanoate from 8-amino-7-oxononanoate (SAM route)
Step 1 of 1: adenosylmethionine--8-amino-7-oxononanoate transaminase (EC 2.6.1.62). Genes: bioA (EWE75_07645, A0A4Q6Y3V5)
  (8S)-8-amino-7-oxononanoate + S-adenosyl-L-methionine = S-adenosyl-4-methylsulfanyl-2-oxobutanoate + (7R,8S)-7,8-diammoniononanoate [RHEA:16861]

Sub-pathway: biotin from 7,8-diaminononanoate
Step 1 of 2: dethiobiotin synthase (EC 6.3.3.3). Genes: bioD (EWE75_07640, A0A4Q6XYA4)
  (7R,8S)-7,8-diammoniononanoate + CO2 + ATP = (4R,5S)-dethiobiotin + ADP + phosphate + 3 H(+) [RHEA:15805]
  (7R,8S)-8-amino-7-(carboxyamino)nonanoate + ATP = (4R,5S)-dethiobiotin + ADP + phosphate + H(+) [RHEA:63684]
Step 2 of 2: biotin synthase (EC 2.8.1.6). Genes: bioB (EWE75_10885, A0A4Q6XVQ7)
  (4R,5S)-dethiobiotin + (sulfur carrier)-SH + 2 reduced [2Fe-2S]-[ferredoxin] + 2 S-adenosyl-L-methionine = (sulfur carrier)-H + biotin + 2 5'-deoxyadenosine + 2 L-methionine + 2 oxidized [2Fe-2S]-[ferredoxin] [RHEA:22060]

Pathway: biotin biosynthesis (cofactor biosynthesis) in Sphingomonas populi.
